Organism: Paracoccus isoporae. Proteins placed by automatic annotation (unreviewed entries).

Sub-pathway: L-ectoine from L-aspartate 4-semialdehyde
Step 1 of 3: diaminobutyrate--2-oxoglutarate transaminase (EC 2.6.1.76). Genes: SAMN05421538_101374 (A0A1G6TWK3)
  L-2,4-diaminobutanoate + 2-oxoglutarate = L-aspartate 4-semialdehyde + L-glutamate [RHEA:11160]
Step 2 of 3: diaminobutyrate acetyltransferase (EC 2.3.1.178). Genes: ectA (SAMN05421538_101373, A0A1G6TU62)
  L-2,4-diaminobutanoate + acetyl-CoA = (2S)-4-acetamido-2-aminobutanoate + CoA + H(+) [RHEA:16901]
Step 3 of 3: ectoine synthase (EC 4.2.1.108). Genes: ectC (SAMN05421538_101375, A0A1G6TUF0)
  (2S)-4-acetamido-2-aminobutanoate = L-ectoine + H2O [RHEA:17281]

Pathway: ectoine biosynthesis (amine and polyamine biosynthesis) in Paracoccus isoporae.
